Organism: Sorghum bicolor
Source: MapMan bin assignment (PLAZA 5.0)

Genes assigned to this bin (1):
- LOC8063395 (protein CASP)

MapMan bin: Vesicle trafficking > post-Golgi trafficking > vesicle tethering > Golgin-mediated tethering > golgin (CASP)
Identifier: 22.3.4.10.2
Parent bin: Vesicle trafficking > post-Golgi trafficking > vesicle tethering > Golgin-mediated tethering
